Organism: Tarenaya hassleriana
Source: PlantRegMap
Method: promoter motif matches that lie in conserved elements or pass the FunTFBS conservation filter

Targets with a functional binding site (FunTFBS) (287):
LOC104827234 LOC104800837 LOC104813072 LOC104807196 LOC104810826 LOC104800627 LOC104799176 LOC104801820 LOC104807473 LOC104822841 LOC104802966 LOC104815722 LOC104814903 LOC104820139 LOC104813483 LOC104822914 LOC104813913 LOC104822501 LOC104820020 LOC104813340 LOC104822351 LOC104821968 LOC104798580 LOC104803783 LOC104810925
LOC104807950 LOC104814156 LOC104815866 LOC104819967 LOC104811655 LOC104814625 LOC104826715 LOC104813240 LOC104799244 LOC104818531 LOC104821421 LOC104804025 LOC104818794 LOC104798847 LOC104813493 LOC104800559 LOC104826599 LOC104819264 LOC104803853 LOC104812615 LOC104804130 LOC104799177 LOC104801828 LOC104806681 LOC104807867
LOC104816967 LOC104803757 LOC104816817 LOC104820188 LOC104799380 LOC104823475 LOC104816096 LOC104823447 LOC104804728 LOC104803774 LOC104817770 LOC104827309 LOC104807763 LOC104806699 LOC104802671 LOC104801517 LOC104816961 LOC104800384 LOC104825386 LOC104816912 LOC104813882 LOC104827166 LOC104806921 LOC104820360 LOC104814478
LOC104807195 LOC104799900 LOC104815934 LOC104805660 LOC104805921 LOC104821533 LOC104823703 LOC104824619 LOC104821218 LOC104802703 LOC104811510 LOC104820373 LOC104800485 LOC104819591 LOC104826276 LOC104820628 LOC104819872 LOC104818129 LOC104811056 LOC104818606 LOC104810364 LOC104810887 LOC104811241 LOC104803776 LOC104820380
LOC104820544 LOC104801420 LOC104799861 LOC104803931 LOC104807620 LOC104818445 LOC104807520 LOC104824734 LOC104821110 LOC104824777 LOC104803220 LOC104802505 LOC104809783 LOC104822264 LOC104815664 LOC104823448 LOC104807241 LOC104816192 LOC104822766 LOC104814826 LOC104815935 LOC104826571 LOC104810525 LOC104821746 LOC104799999
LOC104799515 LOC104800996 LOC104810871 LOC104820810 LOC104818133 LOC104802451 LOC104810811 LOC104808702 LOC104810810 LOC104815830 LOC104813243 LOC104815220 LOC104802413 LOC104821240 LOC104818183 LOC104804155 LOC104798662 LOC104804549 LOC104823155 LOC104826572 LOC104821160 LOC104827174 LOC104815628 LOC104812416 LOC104817664
LOC104808586 LOC104813143 LOC104808636 LOC104820808 LOC104820746 LOC104822962 LOC104810446 LOC104813783 LOC104817290 LOC104807622 LOC104799363 LOC104821535 LOC104804803 TRNAA-AGC LOC104810873 LOC104823389 LOC104824533 LOC104817689 LOC104810055 LOC104803594 LOC104820368 LOC104803396 LOC104813888 LOC104804105 LOC104812403
LOC104807590 LOC104820029 LOC104798621 LOC104821221 LOC104820138 LOC104805188 LOC104812161 LOC104799586 LOC104801821 LOC104822276 LOC104820248 LOC104823793 LOC104824842 LOC104826815 LOC104804284 LOC104812100 LOC104811731 LOC104800713 LOC104802595 LOC104815889 LOC104816832 LOC104812744 LOC104825225 LOC104823127 LOC104813152
LOC104823188 LOC104805525 LOC104813417 LOC104822223 LOC104824249 LOC104821622 LOC104808546 LOC104820028 LOC104819096 LOC104822233 LOC104817742 LOC104821066 LOC104800711 LOC104798691 LOC104808736 LOC104819766 LOC104807876 LOC104803315 LOC104823255 LOC104803477 LOC104817337 LOC104809549 LOC104811775 LOC104812836 LOC104812548
LOC104801227 LOC104815975 LOC104810823 LOC104813865 LOC104811580 LOC104810654 LOC104809596 LOC104825937 LOC104820910 LOC104825570 LOC104817495 LOC104809502 LOC104817939 LOC104804594 LOC104817665 LOC104807814 LOC104816476 LOC104821753 LOC104803381 LOC104807591 LOC104802968 LOC104815663 LOC104799764 LOC104827078 LOC104802702
LOC104808701 LOC104804156 LOC104802876 LOC104810217 LOC104808641 LOC104808697 LOC104822808 LOC104812996 LOC104799364 LOC104812687 LOC104809190 TRNAL-CAG LOC104813232 LOC104808049 LOC104823876 LOC104803324 LOC104809379 LOC104825660 LOC104817289 LOC104800887 LOC104806862 LOC104803970 LOC104816295 LOC104804153 LOC104817221
LOC104816825 LOC104821194 LOC104804265 LOC104815828 LOC104810559 LOC104825071 LOC104825620 LOC104821199 LOC104822676 LOC104805160 LOC104826569 LOC104821379

Targets with a motif in a conserved element (329):
LOC104820162, LOC104809931, LOC104820663, LOC104814854, LOC104817484, LOC104821457, LOC104803971, LOC104826139, LOC104816607, LOC104827460, LOC104806689, LOC104821008, LOC104810678, LOC104810517, LOC104807869, LOC104814290, LOC104823306, LOC104815687, LOC104805206, LOC104816770, LOC104813297, LOC104811969, LOC104827471, LOC104811968, LOC104812340,
LOC104816932, LOC104812187, LOC104821623, LOC104816317, LOC104805714, LOC104815843, LOC104817454, LOC104800758, LOC104821936, LOC104799732, LOC104824103, LOC104807069, LOC104814604, LOC104808089, LOC104813454, LOC104813448, LOC104812366, LOC104799180, LOC104819106, LOC104807704, LOC104802165, LOC104812175, LOC104813994, TRNAN-GUU, LOC104802482,
LOC104798995, LOC104820848, LOC104806440, LOC104803830, LOC104807633, LOC104825859, LOC104817295, LOC104816286, LOC104815401, LOC104825719, LOC104826945, LOC104821511, LOC104816944, LOC104801074, LOC104806744, LOC104824334, LOC104814114, LOC104810833, LOC104810584, LOC104802210, LOC104824852, LOC104812155, LOC104801170, LOC104807363, LOC104810949,
LOC104802624, LOC104817373, LOC104824064, LOC104809846, LOC104817511, LOC104798761, LOC104819359, LOC104815730, LOC104813173, LOC104824190, LOC104810805, LOC104821397, LOC104820847, LOC104810910, LOC104820150, LOC104822408, LOC104814298, LOC104810035, LOC104825357, LOC104805198, LOC104814396, LOC104804795, LOC104800474, LOC104800140, LOC104808640,
LOC104822564, LOC104820376, LOC104803264, LOC104821855, LOC104807440, LOC104800472, LOC104806503, LOC104819305, LOC104803636, LOC104814065, LOC104824063, LOC104808587, LOC104798521, LOC104801861, LOC104814515, LOC104826248, LOC104818490, LOC104827184, LOC104827741, LOC104810471, LOC104823075, LOC104822442, LOC104806283, LOC104818074, LOC104808328,
LOC104826510, LOC104814952, LOC104801229, LOC104813505, LOC104811516, LOC104805907, LOC104825107, LOC104809979, LOC104803021, LOC104817398, LOC104809012, LOC104824832, LOC104806528, LOC104818629, LOC104810263, LOC104814395, LOC104818349, LOC104826762, LOC104826140, LOC104799507, LOC104815816, LOC104826740, LOC104803263, LOC104805189, LOC104825320,
LOC104814067, LOC104820375, LOC104805905, LOC104819515, LOC104812364, LOC104813877, LOC104823096, LOC104811209, LOC104801033, LOC104798806, LOC104817621, LOC104824689, LOC104811491, LOC104804133, LOC104800070, LOC104818222, LOC104818131, LOC104820816, LOC104810566, LOC104802953, LOC104825060, LOC104819582, LOC104804228, LOC104822533, LOC104799279,
LOC104822202, LOC104814215, LOC104800590, LOC104805464, LOC104818563, LOC104817486, LOC104825736, LOC104810329, LOC104827455, LOC104815970, LOC104819800, LOC104806760, LOC104812691, LOC104815973, LOC104816144, LOC104804449, LOC104815046, LOC104820031, LOC104820975, LOC104798713, LOC104812701, LOC104823523, LOC104798563, LOC104801720, LOC104819574,
LOC104810710, LOC104808126, LOC104817256, LOC104811748, LOC104806208, LOC104822185, LOC104798405, TRNAK-UUU, LOC104801990, LOC104813185, LOC104815358, LOC104817436, LOC104816460, LOC104802435, LOC104824994, LOC104808501, LOC104803640, LOC104805219, LOC104816101, LOC104807546, LOC104814781, LOC104803961, LOC104826758, LOC104819275, LOC104801991,
LOC104810927, LOC104798603, LOC104818626, LOC104812840, LOC104817449, LOC104801055, LOC104813633, LOC104824091, LOC104809551, LOC104824835, LOC104813449, LOC104799493, LOC104814573, LOC104812330, LOC104822115, LOC104811597, LOC104825022, LOC104821026, LOC104824600, LOC104804692, LOC104808953, LOC104818108, LOC104802815, LOC104798343, LOC104809978,
LOC104809587, LOC104815801, LOC104799923, LOC104827589, LOC104821670, LOC104813504, LOC104817530, LOC104807972, LOC104799850, LOC104817543, LOC104814397, LOC104798623, LOC104800686, LOC104816933, LOC104806316, LOC104814297, LOC104821697, LOC104800865, LOC104814572, LOC104803591, LOC104810374, LOC104806690, LOC104803867, LOC104811190, LOC104820030,
LOC104827394, LOC104804908, LOC104826230, LOC104806527, LOC104826251, LOC104798420, LOC104826567, LOC104822340, LOC104798457, LOC104805307, LOC104808533, LOC104820813, LOC104819118, LOC104812151, LOC104825084, LOC104806179, LOC104798644, LOC104810532, TRNAF-GAA, LOC104813782, LOC104801056, LOC104811513, LOC104803963, LOC104814228, LOC104799110,
LOC104809499, LOC104827044, LOC104812668, LOC104825977, LOC104803132, LOC104821118, LOC104824607, LOC104810236, LOC104810620, LOC104806568, LOC104798971, LOC104808771, LOC104815969, LOC104816458, LOC104799060, LOC104805369, LOC104822565, LOC104803880, LOC104818595, LOC104820665, LOC104800429, LOC104820164, LOC104798670, LOC104820519, LOC104807832,
LOC104822779, LOC104816564, LOC104813281, LOC104806108

Regulon: LOC104827648 targets
Product: telomere repeat-binding factor 2-like
